One subsystem of AGORA2 Succinatimonas hippei YIT 12066, a genome-scale metabolic model of Succinatimonas hippei YIT 12066, version 2.01: 21 reactions and 18 genes.

1. glucosamine-1-phosphate N-acetyltransferase, EC 2.3.1.157
   Acetyl-CoA + D-Glucosamine 1-phosphate -> N-Acetyl-D-glucosamine 1-phosphate + CoA + H+  (cytosol)
   Genes: 762983.3.113_5_4.peg
   MetaNetX MNXR2417

2. glutamine synthetase (uaaAgld), EC 6.3.1.2
   ATP + Ammonium + Undecaprenyl-diphospho-N-acetylmuramoyl-(N-acetylglucosamine)-L-alanyl-D-glutamyl-L-lysyl-D-alanyl-D-alanine -> ADP + H+ + phosphate + Undecaprenyl-diphospho-N-acetylmuramoyl-(N-acetylglucosamine)-L-alanyl-D-glutaminyl-L-lysyl-D-alanyl-D-alanine  (cytosol)
   Genes: 762983.3.peg.1079 or 762983.3.peg.651
   MetaNetX MNXR83019

3. Hexadecanoyl(palmitoyl)-glycerol-3-phosphate O-acyltransferase
   Glycerol 3-phosphate + fa6coa,Iso-C16:0 CoA Isohexadecanoyl-CoA <-> 1-hexadecanoyl-sn-glycerol 3-phosphate + CoA  (cytosol)
   Genes: 762983.3.peg.1263 and 762983.3.peg.375
   MetaNetX MNXR80496

4. phosphoglucosamine mutase, EC 5.4.2.10
   D-Glucosamine 1-phosphate <-> D-Glucosamine 6-phosphate  (cytosol)
   Genes: 762983.3.1993_3.peg
   MetaNetX MNXR4183

5. Stearoyl-glycerol-3-phosphate O-acyltransferase
   Glycerol 3-phosphate + Stearoyl-CoA (n-C18:0CoA) -> 1-octadecanoyl-sn-glycerol 3-phosphate + CoA  (cytosol)
   Genes: 762983.3.peg.1263 and 762983.3.peg.375
   MetaNetX MNXR92341

6. Tetradecanoyl-CoA(myristoyl)-glycerol-3-phosphate O-acyltransferase
   Glycerol 3-phosphate + Tetradecanoyl-CoA (n-C14:0CoA) <-> 1-tetradecanoyl-sn-glycerol 3-phosphate + CoA  (cytosol)
   Genes: 762983.3.peg.1263 and 762983.3.peg.375
   MetaNetX MNXR28660

7. DTDP-4-Dehydrorhamnose 3, 5-Epimerase, EC 5.1.3.13
   dTDP-4-dehydro-6-deoxy-alpha-D-glucose(2-) -> dTDP-4-dehydro-6-deoxy-L-mannose(2-)  (cytosol)
   Genes: 762983.3.peg.1582
   MetaNetX MNXR74752

8. UDP-N-acetylenolpyruvoylglucosamine reductase, EC 1.1.1.158
   H+ + NADPH + UDP-N-acetyl-3-O-(1-carboxyvinyl)-D-glucosamine -> NADP+ + UDP-N-acetylmuramate  (cytosol)
   Genes: 762983.3.peg.417
   MetaNetX MNXR55988

9. UDP-N-acetylmuramoyl-L-alanine synthetase, EC 6.3.2.8
   L-alanine + ATP + UDP-N-acetylmuramate -> ADP + H+ + phosphate + UDP-N-acetylmuramoyl-L-alanine  (cytosol)
   Genes: 762983.3.peg.1276
   MetaNetX MNXR55986

10. UDP-N-acetylmuramoyl-L-alanyl-D-glutamate synthetase, EC 6.3.2.9
   ATP + D-Glutamate + UDP-N-acetylmuramoyl-L-alanine -> ADP + H+ + phosphate + UDP-N-acetylmuramoyl-L-alanyl-D-glutamate  (cytosol)
   Genes: 762983.3.peg.1258
   MetaNetX MNXR5205

11. UDP-N-acetylmuramoyl-L-alanyl-D-glutamyl-meso-2,6-diaminopimelate synthetase, EC 6.3.2.13
   meso-2,6-Diaminoheptanedioate + ATP + UDP-N-acetylmuramoyl-L-alanyl-D-glutamate -> ADP + H+ + phosphate + UDP-N-acetylmuramoyl-L-alanyl-D-gamma-glutamyl-meso-2,6-diaminopimelate  (cytosol)
   Genes: 762983.3.peg.1255
   MetaNetX MNXR5186

12. UDP-N-acetylmuramoyl-L-alanyl-D-glutamyl-meso-2,6-diaminopimeloyl-D-alanyl-D-alanine synthetase, EC 6.3.2.15
   D-Alanyl-D-alanine + ATP + UDP-N-acetylmuramoyl-L-alanyl-D-gamma-glutamyl-meso-2,6-diaminopimelate -> ADP + H+ + phosphate + UDP-N-acetylmuramoyl-L-alanyl-D-glutamyl-meso-2,6-diaminopimeloyl-D-alanyl-D-alanine  (cytosol)
   Genes: 762983.3.peg.1256
   MetaNetX MNXR5251

13. phospho-N-acetylmuramoyl-pentapeptide-transferase (meso-2,6-diaminopimelate), EC 2.7.8.13
   Undecaprenyl phosphate + UDP-N-acetylmuramoyl-L-alanyl-D-glutamyl-meso-2,6-diaminopimeloyl-D-alanyl-D-alanine -> Undecaprenyl-diphospho-N-acetylmuramoyl-L-alanyl-D-glutamyl-meso-2,6-diaminopimeloyl-D-alanyl-D-alanine + UMP  (cytosol)
   Genes: 762983.3.peg.1257
   MetaNetX MNXR4101

14. UDP-N-acetylglucosamine-N-acetylmuramyl-(pentapeptide)pyrophosphoryl-undecaprenol N-acetylglucosamine transferase, EC 2.4.1.227
   UDP-N-acetyl-alpha-D-glucosamine(2-) + Undecaprenyl-diphospho-N-acetylmuramoyl-L-alanyl-D-glutamyl-meso-2,6-diaminopimeloyl-D-alanyl-D-alanine -> H+ + Undecaprenyl-diphospho-N-acetylmuramoyl-(N-acetylglucosamine)-L-ala-D-glu-meso-2,6-diaminopimeloyl-D-ala-D-ala + UDP  (cytosol)
   Genes: 762983.3.peg.1275
   MetaNetX MNXR55985

15. glutamine synthetase (uaagmda), EC 6.3.1.2
   ATP + Ammonium + Undecaprenyl-diphospho-N-acetylmuramoyl-(N-acetylglucosamine)-L-ala-D-glu-meso-2,6-diaminopimeloyl-D-ala-D-ala -> ADP + H+ + phosphate + Undecaprenyl-diphospho-N-acetylmuramoyl-(N-acetylglucosamine)-L-alanyl-D-glutaminyl-meso-2,6-diaminopimeloyl-D-alanyl-D-alanine  (cytosol)
   Genes: 762983.3.peg.1079 or 762983.3.peg.651
   MetaNetX MNXR83021

16. Peptidoglycan subunit synthesis
   Peptidoglycan polymer (n-1 subunits) + H+ + Undecaprenyl-diphospho-N-acetylmuramoyl-(N-acetylglucosamine)-L-ala-D-glu-meso-2,6-diaminopimeloyl-D-ala-D-ala -> Peptidoglycan polymer (n subunits) + CO2 + Undecaprenyl diphosphate  (cytosol)
   Genes: 762983.3.peg.245 or (762983.3.peg.480 and 762983.3.peg.921)
   MetaNetX MNXR67415

17. undecaprenyl-diphosphatase, EC 3.6.1.27
   H2O + Undecaprenyl diphosphate -> H+ + phosphate + Undecaprenyl phosphate  (cytosol)
   Genes: 762983.3.peg.197
   MetaNetX MNXR55989

18. phospho-N-acetylmuramoyl-pentapeptide-transferase (gamma-glutamate), EC 2.7.8.13
   UDP-N-acetylmuramoyl-L-alanyl-gamma-D-glutamyl-L-lysyl-D-alanyl-D-alanine + Undecaprenyl phosphate -> Undecaprenyl-diphospho-N-acetylmuramoyl-L-alanyl-gamma-D-glutamyl-L-lysyl-D-alanyl-D-alanine + UMP  (cytosol)
   Genes: 762983.3.peg.1257
   MetaNetX MNXR55822

19. UDP-N-acetylglucosamine-N-acetylmuramyl-(pentapeptide)pyrophosphoryl-undecaprenol N-acetylglucosamine transferase, EC 2.4.1.227
   Undecaprenyl-diphospho-N-acetylmuramoyl-L-alanyl-gamma-D-glutamyl-L-lysyl-D-alanyl-D-alanine + UDP-N-acetyl-alpha-D-glucosamine(2-) -> H+ + Undecaprenyl-diphospho-N-acetylmuramoyl-(N-acetylglucosamine)-L-alanyl-gamma-D-glutamyl-L-lysyl-D-alanyl-D-alanine + UDP  (cytosol)
   Genes: 762983.3.peg.1275
   MetaNetX MNXR55984

20. glutamine synthetase (uaaGgla), EC 6.3.1.2
   ATP + Ammonium + Undecaprenyl-diphospho-N-acetylmuramoyl-(N-acetylglucosamine)-L-alanyl-gamma-D-glutamyl-L-lysyl-D-alanyl-D-alanine -> ADP + H+ + phosphate + Undecaprenyl-diphospho-N-acetylmuramoyl-(N-acetylglucosamine)-L-alanyl-D-isoglutaminyl-L-lysyl-D-alanyl-D-alanine  (cytosol)
   Genes: 762983.3.peg.1079 or 762983.3.peg.651
   MetaNetX MNXR83020

21. Undecaprenyl diphosphate synthase, EC 2.5.1.31
   Farnesyl diphosphate + 8 Isopentenyl diphosphate -> 8 Diphosphate + Undecaprenyl diphosphate  (cytosol)
   MetaNetX MNXR55990

Subsystem: Cell wall biosynthesis